Organism: Streptomyces rubellomurinus. Proteins placed by automatic annotation (unreviewed entries).

Member: aconitate hydratase (EC 4.2.1.3). Genes: frbA (Q0ZQ48), VM95_23195 (A0A0F2TCN6), acnA (VM95_15505, A0A0F2TI50)
  citrate = D-threo-isocitrate [RHEA:10336]
Member: 3-isopropylmalate dehydratase (EC 4.2.1.33). Genes: leuC (VM95_29800, A0A0F2T9E9)
  (2R,3S)-3-isopropylmalate = (2S)-2-isopropylmalate [RHEA:32287]

Pathway: propanoate degradation (organic acid metabolism) in Streptomyces rubellomurinus.
